Pathway: Sulfur relay system - Falco cherrug (Saker falcon)
KEGG pathway fch04122
Organism: Falco cherrug (Saker falcon) (Eukaryotes > Animals > Birds > Falconiformes)
The steps and any description are KEGG's general ones. This genome's genes are matched to them by orthology.
Class: Genetic Information Processing > Folding, sorting and degradation

[Interactions and regulation (reference wiring, genes placed by orthology)]
* NFS1 activates TST/MPST.
* TST/MPST activates MOCS3.
* NFS1 activates MOCS3.
* URM1 activates MOCS3.
* 102054811 [MOCS2B] binds MOCS3 and MOCS2.

[Genes]
* NFS1 (102049687): cysteine desulfurase, mitochondrial [K04487; EC 2.8.1.7]
* TST (102051906): thiosulfate sulfurtransferase [K01011; EC 2.8.1.1, 2.8.1.2]
* MPST (114014232): 3-mercaptopyruvate sulfurtransferase [K01011; EC 2.8.1.1, 2.8.1.2]
* URM1 (114016621): ubiquitin-related modifier 1 [K12161]
* MOCS3 (102047712): LOW QUALITY PROTEIN: adenylyltransferase and sulfurtransferase MOCS3 [K11996; EC 2.7.7.80, 2.8.1.11]
* CTU2 (102052014): cytoplasmic tRNA 2-thiolation protein 2 [K14169]
* MOCS2 (106631481): molybdopterin synthase sulfur carrier subunit-like [K21232]
* 102054811: molybdopterin synthase catalytic subunit [K03635; EC 2.8.1.12]
